Target: Or4f4-ps1
Organism: Mus musculus (translated from human by orthology)
Evidence: text mining, prediction, high-throughput screens or automatic expansion of pathway diagrams; not curated as such by hand
Identifier: A0A286YE47

Text-mined or predicted regulation:
Transcription factors without a cited paper, each regulates transcription of Or4f4-ps1: Ctcf [PAZAR, DoRothEA confidence D]